Organism: Solanum lycopersicum
Source: MapMan bin assignment (PLAZA 5.0)

Genes assigned to this bin (2):
- LOC101245917 (splicing factor U2af small subunit B)
- LOC101263952 (splicing factor U2af small subunit B)

MapMan bin: RNA processing > pre-mRNA splicing > U2-type-intron-specific major spliceosome > U2 small nuclear ribonucleoprotein particle (snRNP) > U2AF pre-RNA splicing auxiliary factor heterodimer > small subunit U2AF1/U2AF35
Identifier: 16.2.1.2.11.1
Parent bin: RNA processing > pre-mRNA splicing > U2-type-intron-specific major spliceosome > U2 small nuclear ribonucleoprotein particle (snRNP) > U2AF pre-RNA splicing auxiliary factor heterodimer
